(S)-allantoin degradation in Acinetobacter pittii PHEA-2

Class: Nitrogen metabolism. Proteins placed by automatic annotation (unreviewed entries).

Sub-pathway: (S)-ureidoglycolate from allantoate (aminidohydrolase route)
Step 1 of 1: allantoicase (EC 3.5.3.4). Genes: alc (BDGL_002825, F0KHF0)
  allantoate + H2O = (S)-ureidoglycolate + urea [RHEA:11016]
